Organism: Nocardioides aurantiacus. Proteins placed by automatic annotation (unreviewed entries).

Sub-pathway: cob(II)yrinate a,c-diamide from precorrin-2 (aerobic route)
Step 9 of 10: hydrogenobyrinic acid a,c-diamide synthase (glutamine-hydrolyzing) (EC 6.3.5.9). Genes: cobB (EDD33_1118, A0A3N2CRW4)
  hydrogenobyrinate + 2 L-glutamine + 2 ATP + 2 H2O = hydrogenobyrinate a,c-diamide + 2 L-glutamate + 2 ADP + 2 phosphate + 2 H(+) [RHEA:12544]

Sub-pathway: adenosylcobalamin from cob(II)yrinate a,c-diamide
Step 2 of 7: corrinoid adenosyltransferase (EC 2.5.1.17). Genes: EDD33_0693 (A0A3N2CQQ9)
  2 cob(II)yrinate a,c diamide + reduced [electron-transfer flavoprotein] + 2 ATP = 2 adenosylcob(III)yrinate a,c-diamide + 2 triphosphate + oxidized [electron-transfer flavoprotein] + 3 H(+) [RHEA:11528]
  2 cob(II)alamin + reduced [electron-transfer flavoprotein] + 2 ATP = 2 adenosylcob(III)alamin + 2 triphosphate + oxidized [electron-transfer flavoprotein] + 3 H(+) [RHEA:28671]
Step 5 of 7: adenosylcobinamide-phosphate guanylyltransferase (EC 2.7.7.62); adenosylcobinamide kinase (EC 2.7.1.156). Genes: EDD33_1106 (A0A3N2CRX7)
  adenosylcob(III)inamide phosphate + GTP + H(+) = adenosylcob(III)inamide-GDP + diphosphate [RHEA:22712]
  adenosylcob(III)inamide + ATP = adenosylcob(III)inamide phosphate + ADP + H(+) [RHEA:15769]
  adenosylcob(III)inamide + GTP = adenosylcob(III)inamide phosphate + GDP + H(+) [RHEA:15765]
Step 7 of 7: adenosylcobinamide-GDP ribazoletransferase (EC 2.7.8.26). Genes: cobS (EDD33_1115, A0A3N2CRX6)
  alpha-ribazole + adenosylcob(III)inamide-GDP = adenosylcob(III)alamin + GMP + H(+) [RHEA:16049]
  alpha-ribazole 5'-phosphate + adenosylcob(III)inamide-GDP = adenosylcob(III)alamin 5'-phosphate + GMP + H(+) [RHEA:23560]

Not placed at a step:
Other members. Genes: EDD33_1105 (A0A3N2CRW5), EDD33_1123 (A0A3N2CRW9), EDD33_1121 (A0A3N2CRY4), EDD33_1122 (A0A3N2CS84), cobQ (EDD33_1104, A0A3N2CSB9), cobD (EDD33_1114, A0A3N2CSC9), EDD33_1124 (A0A3N2CSE0)

Pathway: adenosylcobalamin biosynthesis (cofactor biosynthesis) in Nocardioides aurantiacus.
